Regulon: PEQU_28213 targets (part 3 of 3)
Species: Phalaenopsis equestris
Database: PlantRegMap

Genes with the motif in their promoter, continued:
PEQU_23377, PEQU_23385, PEQU_23394, PEQU_23404, PEQU_23407, PEQU_23410, PEQU_23412, PEQU_23413, PEQU_23415, PEQU_23427, PEQU_23441, PEQU_23478, PEQU_23480, PEQU_23484, PEQU_23487, PEQU_23495, PEQU_23496, PEQU_23525, PEQU_23543, PEQU_23549, PEQU_23550, PEQU_23558, PEQU_23563, PEQU_23566, PEQU_23591,
PEQU_23613, PEQU_23616, PEQU_23642, PEQU_23650, PEQU_23652, PEQU_23654, PEQU_23655, PEQU_23657, PEQU_23658, PEQU_23664, PEQU_23665, PEQU_23667, PEQU_23671, PEQU_23696, PEQU_23707, PEQU_23710, PEQU_23711, PEQU_23713, PEQU_23718, PEQU_23732, PEQU_23740, PEQU_23746, PEQU_23750, PEQU_23784, PEQU_23789,
PEQU_23814, PEQU_23815, PEQU_23816, PEQU_23821, PEQU_23823, PEQU_23824, PEQU_23866, PEQU_23867, PEQU_23890, PEQU_23903, PEQU_23937, PEQU_23943, PEQU_23944, PEQU_23947, PEQU_23952, PEQU_23954, PEQU_23957, PEQU_23960, PEQU_23966, PEQU_23968, PEQU_24033, PEQU_24035, PEQU_24038, PEQU_24044, PEQU_24048,
PEQU_24057, PEQU_24069, PEQU_24076, PEQU_24096, PEQU_24099, PEQU_24101, PEQU_24103, PEQU_24104, PEQU_24120, PEQU_24145, PEQU_24147, PEQU_24148, PEQU_24150, PEQU_24151, PEQU_24152, PEQU_24156, PEQU_24163, PEQU_24174, PEQU_24187, PEQU_24189, PEQU_24190, PEQU_24191, PEQU_24194, PEQU_24196, PEQU_24220,
PEQU_24231, PEQU_24240, PEQU_24263, PEQU_24264, PEQU_24267, PEQU_24306, PEQU_24310, PEQU_24338, PEQU_24342, PEQU_24345, PEQU_24354, PEQU_24359, PEQU_24362, PEQU_24374, PEQU_24464, PEQU_24469, PEQU_24478, PEQU_24489, PEQU_24490, PEQU_24498, PEQU_24508, PEQU_24547, PEQU_24560, PEQU_24567, PEQU_24570,
PEQU_24571, PEQU_24587, PEQU_24594, PEQU_24604, PEQU_24605, PEQU_24631, PEQU_24643, PEQU_24645, PEQU_24646, PEQU_24647, PEQU_24671, PEQU_24675, PEQU_24694, PEQU_24697, PEQU_24728, PEQU_24740, PEQU_24742, PEQU_24746, PEQU_24784, PEQU_24785, PEQU_24786, PEQU_24790, PEQU_24791, PEQU_24796, PEQU_24802,
PEQU_24807, PEQU_24828, PEQU_24829, PEQU_24834, PEQU_24839, PEQU_24842, PEQU_24845, PEQU_24847, PEQU_24848, PEQU_24872, PEQU_24874, PEQU_24875, PEQU_24876, PEQU_24880, PEQU_24887, PEQU_24937, PEQU_24940, PEQU_24951, PEQU_24984, PEQU_24994, PEQU_24995, PEQU_25010, PEQU_25025, PEQU_25033, PEQU_25034,
PEQU_25049, PEQU_25050, PEQU_25051, PEQU_25052, PEQU_25092, PEQU_25095, PEQU_25102, PEQU_25114, PEQU_25119, PEQU_25120, PEQU_25157, PEQU_25165, PEQU_25172, PEQU_25173, PEQU_25178, PEQU_25180, PEQU_25181, PEQU_25201, PEQU_25214, PEQU_25221, PEQU_25232, PEQU_25259, PEQU_25271, PEQU_25280, PEQU_25301,
PEQU_25314, PEQU_25315, PEQU_25320, PEQU_25323, PEQU_25325, PEQU_25334, PEQU_25341, PEQU_25346, PEQU_25354, PEQU_25418, PEQU_25419, PEQU_25428, PEQU_25431, PEQU_25435, PEQU_25437, PEQU_25447, PEQU_25450, PEQU_25455, PEQU_25456, PEQU_25461, PEQU_25483, PEQU_25509, PEQU_25510, PEQU_25531, PEQU_25549,
PEQU_25552, PEQU_25554, PEQU_25555, PEQU_25561, PEQU_25577, PEQU_25593, PEQU_25623, PEQU_25630, PEQU_25660, PEQU_25661, PEQU_25663, PEQU_25664, PEQU_25667, PEQU_25678, PEQU_25679, PEQU_25688, PEQU_25706, PEQU_25749, PEQU_25752, PEQU_25760, PEQU_25765, PEQU_25769, PEQU_25782, PEQU_25816, PEQU_25820,
PEQU_25828, PEQU_25846, PEQU_25854, PEQU_25856, PEQU_25858, PEQU_25864, PEQU_25866, PEQU_25878, PEQU_25880, PEQU_25883, PEQU_25905, PEQU_25907, PEQU_25911, PEQU_25913, PEQU_25914, PEQU_25915, PEQU_25924, PEQU_25928, PEQU_25929, PEQU_25930, PEQU_25937, PEQU_25939, PEQU_25992, PEQU_25993, PEQU_26000,
PEQU_26046, PEQU_26059, PEQU_26068, PEQU_26069, PEQU_26087, PEQU_26092, PEQU_26114, PEQU_26123, PEQU_26142, PEQU_26143, PEQU_26149, PEQU_26150, PEQU_26154, PEQU_26156, PEQU_26171, PEQU_26175, PEQU_26180, PEQU_26184, PEQU_26186, PEQU_26197, PEQU_26222, PEQU_26223, PEQU_26226, PEQU_26234, PEQU_26238,
PEQU_26253, PEQU_26262, PEQU_26264, PEQU_26282, PEQU_26286, PEQU_26291, PEQU_26295, PEQU_26304, PEQU_26307, PEQU_26310, PEQU_26312, PEQU_26386, PEQU_26405, PEQU_26413, PEQU_26415, PEQU_26423, PEQU_26424, PEQU_26432, PEQU_26436, PEQU_26444, PEQU_26465, PEQU_26470, PEQU_26472, PEQU_26481, PEQU_26484,
PEQU_26524, PEQU_26526, PEQU_26586, PEQU_26588, PEQU_26630, PEQU_26631, PEQU_26651, PEQU_26652, PEQU_26656, PEQU_26659, PEQU_26686, PEQU_26687, PEQU_26720, PEQU_26729, PEQU_26744, PEQU_26755, PEQU_26772, PEQU_26812, PEQU_26813, PEQU_26827, PEQU_26834, PEQU_26844, PEQU_26847, PEQU_26854, PEQU_26866,
PEQU_26881, PEQU_26887, PEQU_26890, PEQU_26899, PEQU_26902, PEQU_26904, PEQU_26906, PEQU_26931, PEQU_26940, PEQU_26966, PEQU_26976, PEQU_26977, PEQU_26984, PEQU_26995, PEQU_26999, PEQU_27014, PEQU_27020, PEQU_27038, PEQU_27041, PEQU_27093, PEQU_27099, PEQU_27101, PEQU_27102, PEQU_27104, PEQU_27105,
PEQU_27110, PEQU_27117, PEQU_27123, PEQU_27125, PEQU_27136, PEQU_27146, PEQU_27157, PEQU_27177, PEQU_27183, PEQU_27189, PEQU_27190, PEQU_27191, PEQU_27196, PEQU_27198, PEQU_27238, PEQU_27239, PEQU_27245, PEQU_27266, PEQU_27280, PEQU_27315, PEQU_27320, PEQU_27322, PEQU_27341, PEQU_27342, PEQU_27345,
PEQU_27350, PEQU_27355, PEQU_27372, PEQU_27377, PEQU_27393, PEQU_27397, PEQU_27398, PEQU_27402, PEQU_27457, PEQU_27466, PEQU_27469, PEQU_27509, PEQU_27515, PEQU_27520, PEQU_27529, PEQU_27534, PEQU_27535, PEQU_27536, PEQU_27539, PEQU_27547, PEQU_27612, PEQU_27613, PEQU_27626, PEQU_27717, PEQU_27718,
PEQU_27719, PEQU_27720, PEQU_27723, PEQU_27730, PEQU_27747, PEQU_27752, PEQU_27761, PEQU_27766, PEQU_27767, PEQU_27769, PEQU_27776, PEQU_27832, PEQU_27834, PEQU_27899, PEQU_27900, PEQU_27901, PEQU_27904, PEQU_27911, PEQU_27912, PEQU_27919, PEQU_27924, PEQU_27925, PEQU_27939, PEQU_27940, PEQU_27944,
PEQU_27947, PEQU_27956, PEQU_27973, PEQU_27974, PEQU_27976, PEQU_27977, PEQU_27980, PEQU_27990, PEQU_28027, PEQU_28037, PEQU_28053, PEQU_28057, PEQU_28061, PEQU_28087, PEQU_28089, PEQU_28094, PEQU_28105, PEQU_28109, PEQU_28131, PEQU_28166, PEQU_28179, PEQU_28207, PEQU_28213, PEQU_28214, PEQU_28224,
PEQU_28235, PEQU_28285, PEQU_28291, PEQU_28293, PEQU_28304, PEQU_28315, PEQU_28341, PEQU_28345, PEQU_28365, PEQU_28369, PEQU_28372, PEQU_28406, PEQU_28407, PEQU_28413, PEQU_28414, PEQU_28424, PEQU_28431, PEQU_28439, PEQU_28450, PEQU_28467, PEQU_28485, PEQU_28486, PEQU_28500, PEQU_28503, PEQU_28504,
PEQU_28536, PEQU_28539, PEQU_28555, PEQU_28585, PEQU_28643, PEQU_28654, PEQU_28657, PEQU_28659, PEQU_28665, PEQU_28668, PEQU_28671, PEQU_28690, PEQU_28698, PEQU_28700, PEQU_28701, PEQU_28702, PEQU_28703, PEQU_28705, PEQU_28707, PEQU_28723, PEQU_28733, PEQU_28749, PEQU_28754, PEQU_28760, PEQU_28770,
PEQU_28794, PEQU_28798, PEQU_28817, PEQU_28834, PEQU_28835, PEQU_28842, PEQU_28885, PEQU_28896, PEQU_28897, PEQU_28931, PEQU_28935, PEQU_28938, PEQU_28942, PEQU_28944, PEQU_28945, PEQU_28976, PEQU_29013, PEQU_29014, PEQU_29025, PEQU_29029, PEQU_29049, PEQU_29051, PEQU_29087, PEQU_29090, PEQU_29148,
PEQU_29153, PEQU_29154, PEQU_29167, PEQU_29177, PEQU_29178, PEQU_29208, PEQU_29209, PEQU_29214, PEQU_29228, PEQU_29241, PEQU_29255, PEQU_29256, PEQU_29257, PEQU_29258, PEQU_29264, PEQU_29279, PEQU_29281, PEQU_29312, PEQU_29321, PEQU_29346, PEQU_29347, PEQU_29368, PEQU_29398, PEQU_29425, PEQU_29427,
PEQU_29436, PEQU_29465, PEQU_29471, PEQU_29484, PEQU_29498, PEQU_29529, PEQU_29531, PEQU_29540, PEQU_29541, PEQU_29606, PEQU_29628, PEQU_29629, PEQU_29638, PEQU_29640, PEQU_29642, PEQU_29653, PEQU_29672, PEQU_29673, PEQU_29674, PEQU_29701, PEQU_29715, PEQU_29726, PEQU_29741, PEQU_29742, PEQU_29748,
PEQU_29753, PEQU_29755, PEQU_29756, PEQU_29761, PEQU_29763, PEQU_29821, PEQU_29864, PEQU_29879, PEQU_29886, PEQU_29894, PEQU_29905, PEQU_29922, PEQU_29937, PEQU_29941, PEQU_29945, PEQU_29946, PEQU_29953, PEQU_29956, PEQU_29966, PEQU_29969, PEQU_29974, PEQU_29996, PEQU_30005, PEQU_30017, PEQU_30020,
PEQU_30030, PEQU_30039, PEQU_30046, PEQU_30066, PEQU_30085, PEQU_30089, PEQU_30090, PEQU_30092, PEQU_30094, PEQU_30098, PEQU_30102, PEQU_30136, PEQU_30137, PEQU_30138, PEQU_30146, PEQU_30149, PEQU_30176, PEQU_30196, PEQU_30197, PEQU_30204, PEQU_30222, PEQU_30233, PEQU_30244, PEQU_30263, PEQU_30269,
PEQU_30278, PEQU_30282, PEQU_30285, PEQU_30286, PEQU_30298, PEQU_30304, PEQU_30305, PEQU_30315, PEQU_30337, PEQU_30341, PEQU_30350, PEQU_30351, PEQU_30355, PEQU_30385, PEQU_30391, PEQU_30392, PEQU_30395, PEQU_30396, PEQU_30410, PEQU_30415, PEQU_30416, PEQU_30418, PEQU_30469, PEQU_30474, PEQU_30524,
PEQU_30546, PEQU_30565, PEQU_30582, PEQU_30594, PEQU_30596, PEQU_30603, PEQU_30607, PEQU_30614, PEQU_30616, PEQU_30663, PEQU_30672, PEQU_30680, PEQU_30727, PEQU_30742, PEQU_30756, PEQU_30791, PEQU_30802, PEQU_30852, PEQU_30855, PEQU_30856, PEQU_30874, PEQU_30877, PEQU_30879, PEQU_30882, PEQU_30883,
PEQU_30892, PEQU_30893, PEQU_30894, PEQU_30896, PEQU_30910, PEQU_30958, PEQU_30967, PEQU_30970, PEQU_30972, PEQU_31008, PEQU_31085, PEQU_31106, PEQU_31107, PEQU_31110, PEQU_31132, PEQU_31134, PEQU_31145, PEQU_31162, PEQU_31164, PEQU_31173, PEQU_31184, PEQU_31185, PEQU_31186, PEQU_31200, PEQU_31246,
PEQU_31256, PEQU_31260, PEQU_31267, PEQU_31285, PEQU_31292, PEQU_31302, PEQU_31325, PEQU_31328, PEQU_31351, PEQU_31357, PEQU_31360, PEQU_31364, PEQU_31375, PEQU_31382, PEQU_31385, PEQU_31393, PEQU_31398, PEQU_31411, PEQU_31425, PEQU_31438, PEQU_31455, PEQU_31457, PEQU_31463, PEQU_31464, PEQU_31466,
PEQU_31487, PEQU_31489, PEQU_31490, PEQU_31499, PEQU_31514, PEQU_31515, PEQU_31535, PEQU_31536, PEQU_31564, PEQU_31580, PEQU_31581, PEQU_31582, PEQU_31589, PEQU_31590, PEQU_31638, PEQU_31644, PEQU_31653, PEQU_31662, PEQU_31673, PEQU_31674, PEQU_31688, PEQU_31690, PEQU_31701, PEQU_31707, PEQU_31762,
PEQU_31763, PEQU_31765, PEQU_31766, PEQU_31768, PEQU_31776, PEQU_31782, PEQU_31791, PEQU_31792, PEQU_31804, PEQU_31809, PEQU_31818, PEQU_31823, PEQU_31864, PEQU_31865, PEQU_31885, PEQU_31901, PEQU_31922, PEQU_31934, PEQU_31940, PEQU_31941, PEQU_31948, PEQU_31957, PEQU_31963, PEQU_31970, PEQU_31971,
PEQU_31972, PEQU_31976, PEQU_31987, PEQU_31988, PEQU_31990, PEQU_32003, PEQU_32032, PEQU_32036, PEQU_32040, PEQU_32064, PEQU_32065, PEQU_32067, PEQU_32077, PEQU_32094, PEQU_32095, PEQU_32100, PEQU_32104, PEQU_32105, PEQU_32106, PEQU_32130, PEQU_32140, PEQU_32160, PEQU_32173, PEQU_32175, PEQU_32177,
PEQU_32227, PEQU_32252, PEQU_32253, PEQU_32278, PEQU_32279, PEQU_32302, PEQU_32323, PEQU_32334, PEQU_32350, PEQU_32357, PEQU_32358, PEQU_32384, PEQU_32397, PEQU_32399, PEQU_32400, PEQU_32402, PEQU_32407, PEQU_32455, PEQU_32457, PEQU_32463, PEQU_32465, PEQU_32513, PEQU_32514, PEQU_32547, PEQU_32563,
PEQU_32583, PEQU_32586, PEQU_32626, PEQU_32640, PEQU_32641, PEQU_32685, PEQU_32687, PEQU_32696, PEQU_32700, PEQU_32706, PEQU_32719, PEQU_32721, PEQU_32744, PEQU_32753, PEQU_32767, PEQU_32777, PEQU_32796, PEQU_32812, PEQU_32848, PEQU_32855, PEQU_32889, PEQU_32890, PEQU_32897, PEQU_32910, PEQU_32930,
PEQU_32939, PEQU_32946, PEQU_32988, PEQU_32993, PEQU_32999, PEQU_33002, PEQU_33003, PEQU_33007, PEQU_33020, PEQU_33021, PEQU_33022, PEQU_33049, PEQU_33073, PEQU_33077, PEQU_33079, PEQU_33083, PEQU_33098, PEQU_33121, PEQU_33122, PEQU_33123, PEQU_33132, PEQU_33162, PEQU_33185, PEQU_33226, PEQU_33233,
PEQU_33251, PEQU_33262, PEQU_33268, PEQU_33270, PEQU_33273, PEQU_33293, PEQU_33294, PEQU_33308, PEQU_33309, PEQU_33316, PEQU_33320, PEQU_33323, PEQU_33329, PEQU_33361, PEQU_33374, PEQU_33378, PEQU_33379, PEQU_33383, PEQU_33387, PEQU_33397, PEQU_33400, PEQU_33404, PEQU_33418, PEQU_33444, PEQU_33447,
PEQU_33449, PEQU_33450, PEQU_33458, PEQU_33466, PEQU_33478, PEQU_33483, PEQU_33539, PEQU_33548, PEQU_33553, PEQU_33556, PEQU_33557, PEQU_33573, PEQU_33588, PEQU_33604, PEQU_33615, PEQU_33626, PEQU_33627, PEQU_33650, PEQU_33672, PEQU_33674, PEQU_33679, PEQU_33683, PEQU_33694, PEQU_33700, PEQU_33752,
PEQU_33799, PEQU_33807, PEQU_33813, PEQU_33827, PEQU_33833, PEQU_33835, PEQU_33853, PEQU_33858, PEQU_33862, PEQU_33870, PEQU_33894, PEQU_33907, PEQU_33908, PEQU_33923, PEQU_33924, PEQU_33927, PEQU_33928, PEQU_33967, PEQU_33982, PEQU_33993, PEQU_34001, PEQU_34003, PEQU_34006, PEQU_34008, PEQU_34010,
PEQU_34042, PEQU_34060, PEQU_34065, PEQU_34075, PEQU_34089, PEQU_34095, PEQU_34108, PEQU_34109, PEQU_34114, PEQU_34118, PEQU_34132, PEQU_34133, PEQU_34139, PEQU_34145, PEQU_34150, PEQU_34152, PEQU_34153, PEQU_34173, PEQU_34182, PEQU_34185, PEQU_34212, PEQU_34213, PEQU_34214, PEQU_34225, PEQU_34232,
PEQU_34240, PEQU_34268, PEQU_34276, PEQU_34288, PEQU_34294, PEQU_34328, PEQU_34329, PEQU_34342, PEQU_34351, PEQU_34355, PEQU_34372, PEQU_34376, PEQU_34377, PEQU_34380, PEQU_34381, PEQU_34389, PEQU_34403, PEQU_34412, PEQU_34416, PEQU_34443, PEQU_34449, PEQU_34471, PEQU_34472, PEQU_34485, PEQU_34512,
PEQU_34569, PEQU_34583, PEQU_34624, PEQU_34629, PEQU_34648, PEQU_34655, PEQU_34667, PEQU_34668, PEQU_34672, PEQU_34718, PEQU_34721, PEQU_34770, PEQU_34773, PEQU_34785, PEQU_34804, PEQU_34834, PEQU_34838, PEQU_34844, PEQU_34847, PEQU_34880, PEQU_34913, PEQU_34922, PEQU_34937, PEQU_34938, PEQU_34941,
PEQU_34947, PEQU_34951, PEQU_34970, PEQU_35037, PEQU_35042, PEQU_35043, PEQU_35051, PEQU_35061, PEQU_35087, PEQU_35099, PEQU_35128, PEQU_35134, PEQU_35149, PEQU_35150, PEQU_35162, PEQU_35196, PEQU_35198, PEQU_35199, PEQU_35200, PEQU_35277, PEQU_35290, PEQU_35310, PEQU_35311, PEQU_35312, PEQU_35322,
PEQU_35327, PEQU_35340, PEQU_35346, PEQU_35352, PEQU_35356, PEQU_35358, PEQU_35372, PEQU_35402, PEQU_35410, PEQU_35412, PEQU_35483, PEQU_35484, PEQU_35491, PEQU_35499, PEQU_35508, PEQU_35539, PEQU_35543, PEQU_35546, PEQU_35553, PEQU_35605, PEQU_35611, PEQU_35612, PEQU_35613, PEQU_35633, PEQU_35640,
PEQU_35670, PEQU_35735, PEQU_35772, PEQU_35775, PEQU_35791, PEQU_35794, PEQU_35797, PEQU_35820, PEQU_35834, PEQU_35836, PEQU_35838, PEQU_35842, PEQU_35846, PEQU_35903, PEQU_35911, PEQU_35916, PEQU_35924, PEQU_35930, PEQU_35931, PEQU_35935, PEQU_35951, PEQU_35959, PEQU_35960, PEQU_35961, PEQU_35974,
PEQU_35975, PEQU_35993, PEQU_35996, PEQU_36020, PEQU_36041, PEQU_36046, PEQU_36053, PEQU_36059, PEQU_36070, PEQU_36072, PEQU_36075, PEQU_36077, PEQU_36115, PEQU_36161, PEQU_36183, PEQU_36188, PEQU_36197, PEQU_36213, PEQU_36228, PEQU_36229, PEQU_36236, PEQU_36240, PEQU_36257, PEQU_36258, PEQU_36280,
PEQU_36285, PEQU_36287, PEQU_36301, PEQU_36303, PEQU_36309, PEQU_36312, PEQU_36315, PEQU_36324, PEQU_36344, PEQU_36352, PEQU_36388, PEQU_36408, PEQU_36419, PEQU_36428, PEQU_36433, PEQU_36449, PEQU_36457, PEQU_36464, PEQU_36467, PEQU_36490, PEQU_36539, PEQU_36561, PEQU_36570, PEQU_36601, PEQU_36623,
PEQU_36625, PEQU_36629, PEQU_36644, PEQU_36656, PEQU_36657, PEQU_36678, PEQU_36681, PEQU_36684, PEQU_36702, PEQU_36711, PEQU_36717, PEQU_36735, PEQU_36738, PEQU_36740, PEQU_36742, PEQU_36743, PEQU_36754, PEQU_36758, PEQU_36764, PEQU_36781, PEQU_36786, PEQU_36801, PEQU_36803, PEQU_36804, PEQU_36808,
PEQU_36820, PEQU_36834, PEQU_36840, PEQU_36847, PEQU_36873, PEQU_36878, PEQU_36890, PEQU_36912, PEQU_36934, PEQU_36954, PEQU_36989, PEQU_37021, PEQU_37027, PEQU_37029, PEQU_37070, PEQU_37074, PEQU_37102, PEQU_37103, PEQU_37104, PEQU_37106, PEQU_37107, PEQU_37126, PEQU_37127, PEQU_37139, PEQU_37142,
PEQU_37145, PEQU_37175, PEQU_37178, PEQU_37179, PEQU_37181, PEQU_37208, PEQU_37228, PEQU_37244, PEQU_37252, PEQU_37257, PEQU_37259, PEQU_37269, PEQU_37285, PEQU_37297, PEQU_37316, PEQU_37321, PEQU_37349, PEQU_37353, PEQU_37359, PEQU_37393, PEQU_37408, PEQU_37410, PEQU_37420, PEQU_37436, PEQU_37437,
PEQU_37446, PEQU_37457, PEQU_37471, PEQU_37484, PEQU_37494, PEQU_37505, PEQU_37507, PEQU_37520, PEQU_37530, PEQU_37585, PEQU_37598, PEQU_37599, PEQU_37600, PEQU_37609, PEQU_37611, PEQU_37627, PEQU_37631, PEQU_37635, PEQU_37636, PEQU_37655, PEQU_37657, PEQU_37682, PEQU_37706, PEQU_37714, PEQU_37715,
PEQU_37716, PEQU_37720, PEQU_37722, PEQU_37723, PEQU_37758, PEQU_37774, PEQU_37777, PEQU_37780, PEQU_37781, PEQU_37784, PEQU_37787, PEQU_37790, PEQU_37791, PEQU_37805, PEQU_37827, PEQU_37829, PEQU_37844, PEQU_37845, PEQU_37865, PEQU_37873, PEQU_37875, PEQU_37885, PEQU_37887, PEQU_37895, PEQU_37908,
PEQU_37914, PEQU_37915, PEQU_37923, PEQU_37959, PEQU_37963, PEQU_37970, PEQU_37973, PEQU_37984, PEQU_37992, PEQU_38020, PEQU_38036, PEQU_38046, PEQU_38047, PEQU_38058, PEQU_38064, PEQU_38067, PEQU_38072, PEQU_38078, PEQU_38079, PEQU_38081, PEQU_38085, PEQU_38101, PEQU_38104, PEQU_38105, PEQU_38122,
PEQU_38138, PEQU_38150, PEQU_38152, PEQU_38159, PEQU_38163, PEQU_38166, PEQU_38187, PEQU_38189, PEQU_38196, PEQU_38228, PEQU_38231, PEQU_38234, PEQU_38240, PEQU_38272, PEQU_38273, PEQU_38274, PEQU_38284, PEQU_38308, PEQU_38344, PEQU_38349, PEQU_38355, PEQU_38378, PEQU_38388, PEQU_38404, PEQU_38405,
PEQU_38414, PEQU_38422, PEQU_38441, PEQU_38448, PEQU_38451, PEQU_38453, PEQU_38466, PEQU_38475, PEQU_38480, PEQU_38481, PEQU_38485, PEQU_38486, PEQU_38488, PEQU_38489, PEQU_38505, PEQU_38538, PEQU_38566, PEQU_38572, PEQU_38573, PEQU_38579, PEQU_38594, PEQU_38606, PEQU_38609, PEQU_38611, PEQU_38631,
PEQU_38633, PEQU_38634, PEQU_38642, PEQU_38644, PEQU_38646, PEQU_38661, PEQU_38663, PEQU_38671, PEQU_38672, PEQU_38675, PEQU_38676, PEQU_38682, PEQU_38694, PEQU_38699, PEQU_38702, PEQU_38704, PEQU_38713, PEQU_38720, PEQU_38729, PEQU_38739, PEQU_38743, PEQU_38746, PEQU_38748, PEQU_38752, PEQU_38757,
PEQU_38758, PEQU_38759, PEQU_38767, PEQU_38786, PEQU_38794, PEQU_38797, PEQU_38801, PEQU_38805, PEQU_38826, PEQU_38846, PEQU_38855, PEQU_38865, PEQU_38878, PEQU_38894, PEQU_38897, PEQU_38906, PEQU_38909, PEQU_38918, PEQU_38937, PEQU_38946, PEQU_38949, PEQU_38953, PEQU_38976, PEQU_39006, PEQU_39016,
PEQU_39017, PEQU_39033, PEQU_39034, PEQU_39035, PEQU_39056, PEQU_39063, PEQU_39078, PEQU_39079, PEQU_39096, PEQU_39102, PEQU_39105, PEQU_39112, PEQU_39113, PEQU_39122, PEQU_39123, PEQU_39125, PEQU_39131, PEQU_39132, PEQU_39136, PEQU_39137, PEQU_39138, PEQU_39143, PEQU_39146, PEQU_39147, PEQU_39155,
PEQU_39162, PEQU_39168, PEQU_39175, PEQU_39180, PEQU_39184, PEQU_39186, PEQU_39192, PEQU_39196, PEQU_39205, PEQU_39206, PEQU_39211, PEQU_39216, PEQU_39218, PEQU_39220, PEQU_39225, PEQU_39229, PEQU_39232, PEQU_39238, PEQU_39241, PEQU_39264, PEQU_39267, PEQU_39270, PEQU_39282, PEQU_39286, PEQU_39291,
PEQU_39298, PEQU_39305, PEQU_39324, PEQU_39338, PEQU_39340, PEQU_39344, PEQU_39349, PEQU_39358, PEQU_39360, PEQU_39369, PEQU_39374, PEQU_39392, PEQU_39401, PEQU_39411, PEQU_39421, PEQU_39433, PEQU_39454, PEQU_39456, PEQU_39460, PEQU_39461, PEQU_39463, PEQU_39464, PEQU_39465, PEQU_39473, PEQU_39477,
PEQU_39492, PEQU_39507, PEQU_39516, PEQU_39518, PEQU_39521, PEQU_39530, PEQU_39534, PEQU_39538, PEQU_39541, PEQU_39558, PEQU_39568, PEQU_39582, PEQU_39584, PEQU_39586, PEQU_39607, PEQU_39610, PEQU_39611, PEQU_39617, PEQU_39618, PEQU_39622, PEQU_39623, PEQU_39629, PEQU_39641, PEQU_39660, PEQU_39673,
PEQU_39674, PEQU_39676, PEQU_39678, PEQU_39686, PEQU_39704, PEQU_39710, PEQU_39721, PEQU_39727, PEQU_39735, PEQU_39741, PEQU_39755, PEQU_39764, PEQU_39769, PEQU_39772, PEQU_39777, PEQU_39793, PEQU_39798, PEQU_39801, PEQU_39815, PEQU_39816, PEQU_39823, PEQU_39828, PEQU_39843, PEQU_39846, PEQU_39852,
PEQU_39854, PEQU_39855, PEQU_39871, PEQU_39873, PEQU_39887, PEQU_39892, PEQU_39899, PEQU_39900, PEQU_39905, PEQU_39920, PEQU_39931, PEQU_39941, PEQU_39942, PEQU_39955, PEQU_39959, PEQU_39964, PEQU_39965, PEQU_39980, PEQU_39992, PEQU_39995, PEQU_40002, PEQU_40004, PEQU_40010, PEQU_40016, PEQU_40019,
PEQU_40028, PEQU_40051, PEQU_40053, PEQU_40055, PEQU_40071, PEQU_40107, PEQU_40116, PEQU_40117, PEQU_40118, PEQU_40120, PEQU_40122, PEQU_40129, PEQU_40131, PEQU_40138, PEQU_40146, PEQU_40148, PEQU_40162, PEQU_40165, PEQU_40168, PEQU_40173, PEQU_40176, PEQU_40182, PEQU_40187, PEQU_40190, PEQU_40193,
PEQU_40216, PEQU_40233, PEQU_40234, PEQU_40242, PEQU_40250, PEQU_40267, PEQU_40271, PEQU_40274, PEQU_40280, PEQU_40290, PEQU_40296, PEQU_40299, PEQU_40304, PEQU_40312, PEQU_40323, PEQU_40333, PEQU_40338, PEQU_40344, PEQU_40345, PEQU_40356, PEQU_40360, PEQU_40362, PEQU_40371, PEQU_40383, PEQU_40404,
PEQU_40410, PEQU_40424, PEQU_40426, PEQU_40439, PEQU_40442, PEQU_40453, PEQU_40462, PEQU_40481, PEQU_40494, PEQU_40510, PEQU_40515, PEQU_40522, PEQU_40523, PEQU_40587, PEQU_40602, PEQU_40609, PEQU_40619, PEQU_40622, PEQU_40625, PEQU_40668, PEQU_40683, PEQU_40688, PEQU_40707, PEQU_40710, PEQU_40728,
PEQU_40730, PEQU_40736, PEQU_40763, PEQU_40783, PEQU_40785, PEQU_40791, PEQU_40792, PEQU_40804, PEQU_40806, PEQU_40815, PEQU_40827, PEQU_40829, PEQU_40831, PEQU_40832, PEQU_40833, PEQU_40840, PEQU_40841, PEQU_40852, PEQU_40855, PEQU_40894, PEQU_40902, PEQU_40905, PEQU_40915, PEQU_40916, PEQU_40925,
PEQU_40931, PEQU_40937, PEQU_40951, PEQU_40954, PEQU_40956, PEQU_40959, PEQU_40965, PEQU_40970, PEQU_40981, PEQU_40982, PEQU_40986, PEQU_40988, PEQU_40996, PEQU_41000, PEQU_41001, PEQU_41004, PEQU_41010, PEQU_41013, PEQU_41018, PEQU_41019, PEQU_41021, PEQU_41035, PEQU_41045, PEQU_41049, PEQU_41067,
PEQU_41082, PEQU_41083, PEQU_41091, PEQU_41097, PEQU_41102, PEQU_41110, PEQU_41128, PEQU_41130, PEQU_41138, PEQU_41140, PEQU_41147, PEQU_41157, PEQU_41158, PEQU_41160, PEQU_41173, PEQU_41189, PEQU_41192, PEQU_41198, PEQU_41200, PEQU_41208, PEQU_41214, PEQU_41220, PEQU_41223, PEQU_41248, PEQU_41249,
PEQU_41276, PEQU_41302, PEQU_41319, PEQU_41320, PEQU_41337, PEQU_41339, PEQU_41343, PEQU_41347, PEQU_41355, PEQU_41369, PEQU_41377, PEQU_41379, PEQU_41385, PEQU_41387, PEQU_41396, PEQU_41405, PEQU_41406, PEQU_41427, PEQU_41430, PEQU_41439, PEQU_41453, PEQU_41454, PEQU_41461, PEQU_41468, PEQU_41471,
PEQU_41478, PEQU_41495, PEQU_41508, PEQU_41511, PEQU_41519, PEQU_41523, PEQU_41524, PEQU_41528, PEQU_41542, PEQU_41543, PEQU_41559, PEQU_41567, PEQU_41570, PEQU_41575, PEQU_41580, PEQU_41584, PEQU_41587, PEQU_41589, PEQU_41593, PEQU_41594, PEQU_41621, PEQU_41661, PEQU_41662, PEQU_41665, PEQU_41671,
PEQU_41680, PEQU_41684, PEQU_41696, PEQU_41698, PEQU_41702, PEQU_41721, PEQU_41722, PEQU_41730, PEQU_41737, PEQU_41740, PEQU_41747, PEQU_41752, PEQU_41753, PEQU_41762, PEQU_41763, PEQU_41764, PEQU_41773, PEQU_41778, PEQU_41786, PEQU_41790, PEQU_41797, PEQU_41801, PEQU_41813, PEQU_41823, PEQU_41824,
PEQU_41825, PEQU_41829, PEQU_41831, PEQU_41842, PEQU_41860, PEQU_41874, PEQU_41878, PEQU_41886, PEQU_41890, PEQU_41892, PEQU_41896, PEQU_41917, PEQU_41919, PEQU_41924, PEQU_41925, PEQU_41929, PEQU_41941, PEQU_41942, PEQU_41945, PEQU_41947, PEQU_41951, PEQU_41956, PEQU_41959, PEQU_41973, PEQU_41995,
PEQU_42003, PEQU_42013, PEQU_42022, PEQU_42049, PEQU_42068, PEQU_42074, PEQU_42087, PEQU_42088, PEQU_42089, PEQU_42095, PEQU_42107, PEQU_42123, PEQU_42129, PEQU_42137, PEQU_42138, PEQU_42145, PEQU_42146, PEQU_42150, PEQU_42169, PEQU_42176, PEQU_42196, PEQU_42201, PEQU_42204, PEQU_42207, PEQU_42208,
PEQU_42212, PEQU_42214, PEQU_42215, PEQU_42222, PEQU_42258, PEQU_42261, PEQU_42265, PEQU_42266, PEQU_42269
